Caffeine in blood vessels
Organism: Equus caballus. WikiPathways WP5601.
This pathway was inferred from Homo sapiens pathway WP5601.gpml (WP5601_r142316) with a 87.0% conversion rate.
Classified as: vascular associated smooth muscle cell; endothelial cell; caffeine drug pathway; caffeine metabolic pathway

In vascular smooth muscle, caffeine promotes relaxation by inhibiting myosin light-chain kinase (MLCK) through cAMP elevation and activating myosin light-chain phosphatase (MLCP), reducing myosin–actin interaction.  As a nonselective adenosine receptor antagonist, caffeine blocks A₁/A₃ receptors (which normally lower cAMP) and A₂A/A₂B receptors (which normally raise cAMP), thereby altering adenylate cyclase activity.  In endothelial cells, caffeine increases intracellular Ca²⁺, activating eNOS to produce nitric oxide (NO), which diffuses to smooth muscle and stimulates cGMP signaling, further promoting vasodilation.  Inspired by Figure 1 in Kumar and Lipshultz, 2019.

How the pathway is wired (the order is not curated; it follows the arrows of the diagram):
1. Caffeine inhibits (ADRA1A, ADRA1B, ADRA1D)
2. (ADRA1A, ADRA1B, ADRA1D) inhibits (ADCY1, ADCY2, ADCY3, ADCY4, ADCY5, ADCY6, ADCY7, ADCY8, ADCY9)
3. Caffeine inhibits ADORA3
4. ADORA3 inhibits (ADCY1, ADCY2, ADCY3, ADCY4, ADCY5, ADCY6, ADCY7, ADCY8, ADCY9)
5. Caffeine inhibits ADORA2A
6. ADORA2A stimulates (ADCY1, ADCY2, ADCY3, ADCY4, ADCY5, ADCY6, ADCY7, ADCY8, ADCY9)
7. Caffeine inhibits ADORA2B
8. ADORA2B stimulates (ADCY1, ADCY2, ADCY3, ADCY4, ADCY5, ADCY6, ADCY7, ADCY8, ADCY9)
9. Caffeine stimulates (RYR2, RYR3)
10. Ca²⁺ [endoplasmic reticulum] leads to Ca²⁺
11. Ca²⁺ binds (CALM1, CALM2, CALM3)
12. (CALM1, CALM2, CALM3) stimulates NOS3
13. ATP modifies cAMP (catalysed by (ADCY1, ADCY2, ADCY3, ADCY4, ADCY5, ADCY6, ADCY7, ADCY8, ADCY9))
14. cAMP inhibits MYLK
15. cAMP modifies AMP (catalysed by (PDE3A, PDE3B, PDE4A, PDE4B, PDE4D))
16. MYLK stimulates PPP1CB (WDR43):PPP1R12A:PPP1R12C complex
17. PPP1CB (WDR43):PPP1R12A:PPP1R12C complex inhibits [Myosin-actin interaction]
18. [Myosin-actin interaction] is converted to Vasodilation
19. Caffeine inhibits (PDE3A, PDE3B, PDE4A, PDE4B, PDE4D)
20. Arginine modifies NO (catalysed by NOS3)
21. NO leads to NO
22. NO stimulates GUCY1A2:GUCY1A1:GUCY1B2 complex
23. GTP modifies cGMP (catalysed by GUCY1A2:GUCY1A1:GUCY1B2 complex)
24. cGMP is converted to Vasodilation

Also drawn, without a connecting line: Adenosine

Members (32): ADRA1A, RYR2, ADRA1B, ADRA1D, ADORA3, ADCY1, ADCY2, ADCY3, ADCY4, ADCY5, ADCY6, ADCY7, ADCY8, ADCY9, ADORA2A, ADORA2B, MYLK, WDR43, PPP1R12A, PPP1R12C, PDE3A, PDE3B, PDE4A, PDE4B, PDE4D, NOS3, GUCY1A2, GUCY1A1, CALM1, CALM2, CALM3, RYR3

Compounds: Adenosine (CHEBI:16335), Caffeine (CHEBI:27732), ATP (CHEBI:15422), cAMP (CHEBI:17489), AMP (CHEBI:16027), Arginine (CHEBI:16467), NO (CHEBI:16480), GTP (CHEBI:15996), cGMP (CHEBI:16356), Ca²⁺ (CHEBI:29108)

Linked pathways: Myosin-actin interaction; Blood vessels; Neurons; Myocytes
Diagram labels: Mechanism of action of caffeine on:; A2A; A2B; Calmodulin; Adenylate cyclase; MLCP; sGC; Phosphodiesterases; eNOS; Endothelial cell; Vascular smooth muscle cell
Notes on components:
- ADRA1A: "A1" in source
- ADRA1B: "A1" in source
- ADRA1D: "A1" in source
- ADORA3: "A3" in source
- ADORA2A: "A3" in source
- ADORA2B: "A3" in source
- MYLK: "MLCK" in source
- PPP1CB (WDR43): "MP" in source
- PPP1R12A: "MP" in source
- PPP1R12C: "MP" in source
- PDE3A: "PDEs" in source
- PDE3B: "PDEs" in source
- PDE4A: "PDEs" in source
- PDE4B: "PDEs" in source
- PDE4D: "PDEs" in source
- NOS3: "eNOS" in source
- GUCY1A2: "sGC" in source
- GUCY1A1: "sGC" in source
- GUCY1B2: "sGC" in source
- CALM1: "Calmodulin" in source
- CALM2: "Calmodulin" in source
- CALM3: "Calmodulin" in source
References:
- Kumar VHS et al. (2019) Caffeine and Clinical Outcomes in Premature Neonates. Children (Basel). PMID 31653108